One subsystem of EMBL GEMs Flavobacterium antarcticum DSM 19726, a genome-scale metabolic model of Flavobacterium antarcticum DSM 19726: 3 reactions and 3 genes.
The model file names no subsystems; reactions are grouped by the subsystem or pathway that their identifiers have in BiGG, VMH, KEGG or MetaCyc, so a group may be only a fragment of its pathway.

1. L-alanine dehydrogenase, EC 1.4.1.1
   L-Alanine + H2O + NAD+ -> H+ + NADH + Ammonium + Pyruvate  (cytosol)
   Genes: WP_022827089.1

2. Ornithine transacetylase, EC 2.3.1.35
   N2-Acetyl-L-ornithine + L-Glutamate <-> N-Acetyl-L-glutamate + Ornithine  (cytosol)
   Genes: WP_022826939.1

3. Phenylacetate-CoA ligase (indoleacetate)
   ATP + CoA + Indole 3 acetate -> AMP + Diphosphate + S-2-(indol-3-yl)acetyl-CoA  (cytosol)
   Genes: WP_022827783.1

Subsystem: Amino Acid Metabolism